Organism: Zostera marina
Source: MapMan bin assignment (PLAZA 5.0)

Genes assigned to this bin (3):
- Zosma06g07720
- Zosma07g01570
- Zosma04g22290

MapMan bin: Protein biosynthesis > aminoacyl-tRNA synthetase activities > aspartate-tRNA ligase
Identifier: 17.2.4
Parent bin: Protein biosynthesis > aminoacyl-tRNA synthetase activities
